Organism: Rattus norvegicus (translated from human by orthology)
Modification: phosphorylation
Evidence: text mining, prediction, high-throughput screens or automatic expansion of pathway diagrams; not curated as such by hand; the effect may be indirect

Proteins and sites reported downstream:
- Tp53: Ser15 [REACH; PMID 11326311]

Upstream protein: F1M556